7-cyano-7-deazaguanine biosynthesis in Salinicoccus kekensis

Class: Purine metabolism. Proteins placed by automatic annotation (unreviewed entries).

Member: 6-carboxytetrahydropterin synthase (EC 4.1.2.50). Genes: SAMN05878391_2407 (A0A285URU7)
  7,8-dihydroneopterin 3'-triphosphate + H2O = 6-carboxy-5,6,7,8-tetrahydropterin + triphosphate + acetaldehyde + 2 H(+) [RHEA:27966]
Member: 7-carboxy-7-deazaguanine synthase (EC 4.3.99.3). Genes: queE (SAMN05878391_2406, A0A285URR4)
  6-carboxy-5,6,7,8-tetrahydropterin + H(+) = 7-carboxy-7-carbaguanine + NH4(+) [RHEA:27974]
Member: 7-cyano-7-deazaguanine synthase (EC 6.3.4.20). Genes: queC (SAMN05878391_2408, A0A285URZ8)
  7-carboxy-7-carbaguanine + NH4(+) + 2 ATP = 7-cyano-7-carbaguanine + 2 AMP + 2 diphosphate + 2 H(+) [RHEA:27982]
